A KEGG organism pathway
Organism: Juglans regia (English walnut) (Eukaryotes > Plants > Eudicots > Walnut family)
Derived from the reference map by orthology, which does not show that the pathway is active here.

[Reaction sequence 1 (genes listed for only part of it)]
1) Pyruvate => (R)-2-Methylmalate. Reaction R07399. No gene is listed for this step.
2) (R)-2-Methylmalate <=> 2-Methylmaleate. (R)-2-Methylmalate <=> 2-Methylmaleate + H2O (R03896, EC 4.2.1.35). Catalysed by 3-isopropylmalate/(R)-2-methylmalate dehydratase large subunit: 108981067, 108990554; 3-isopropylmalate/(R)-2-methylmalate dehydratase small subunit: 108997764.
3) 2-Methylmaleate <=> D-erythro-3-Methylmalate. 2-Methylmaleate + H2O <=> D-erythro-3-Methylmalate (R03898, EC 4.2.1.35). Catalysed by 3-isopropylmalate/(R)-2-methylmalate dehydratase large subunit: 108981067, 108990554; 3-isopropylmalate/(R)-2-methylmalate dehydratase small subunit: 108997764.
4) D-erythro-3-Methylmalate <=> 2-Oxobutanoate. 2-Oxobutanoate + CO2 + NADH + H+ <=> D-erythro-3-Methylmalate + NAD+ (R00994, EC 1.1.1.85). Catalysed by 3-isopropylmalate dehydrogenase: 109008627.

[Further reactions]
- Pyruvate => (S)-2-Acetolactate. (S)-2-Acetolactate + CO2 <=> 2 Pyruvate (R00226, EC 2.2.1.6). Catalysed by acetolactate synthase I/II/III large subunit: 108996161; acetolactate synthase I/III small subunit: 108991598, 108991601, 109013645, 109018841.

Name of this pathway: C5-Branched dibasic acid metabolism - Juglans regia (English walnut)
KEGG pathway jre00660
Class: Metabolism > Carbohydrate metabolism
